Pyruvate fermentation to lactate in Mollisia scopiformis

Class: Fermentation. Proteins placed by automatic annotation (unreviewed entries).

Sub-pathway: (S)-lactate from pyruvate
Step 1 of 1: L-lactate dehydrogenase (EC 1.1.1.27). Genes: LY89DRAFT_790147 (A0A132B598), LY89DRAFT_760602 (A0A132BBX6)
  (S)-lactate + NAD(+) = pyruvate + NADH + H(+) [RHEA:23444]
